Pathway: Inositol phosphate metabolism - Niveibacterium terrae
KEGG pathway ntb00562
Organism: Niveibacterium terrae (Prokaryotes > Bacteria > Betaproteobacteria > Niveibacterium)
The steps and any description are KEGG's general ones. This genome's genes are matched to them by orthology.
Only part of this genome's gene assignments is listed here.
Class: Metabolism > Carbohydrate metabolism

## Reactions
Glycerone phosphate => D-Glyceraldehyde 3-phosphate. D-Glyceraldehyde 3-phosphate <=> Glycerone phosphate (R01015, EC 5.3.1.1). Catalysed by triosephosphate isomerase (TIM): tpiA (ACHFB9_10175).
